Heme biosynthesis in Desulfosediminicola ganghwensis IMCC35004

Genome GCF_005116675.2 (Thermodesulfobacteriota); 12 of 14 orthologous groups present.

- GlnS, Glutamyl-tRNA synthetase (COG0008; EC 6.1.1.17): FCL45_RS19205 (WP_136797722.1, 493 aa), FCL45_RS19210 (WP_136797720.1, 563 aa)
- HemA, Glutamyl-tRNA reductase (COG0373; EC 1.2.1.70): FCL45_RS11700 (WP_136796783.1, 428 aa)
- HemL, Glutamate-1-semialdehyde aminotransferase (COG0001; EC 5.4.3.8): FCL45_RS23840 (WP_136795175.1, 430 aa)
- HemB, Delta-aminolevulinic acid dehydratase (porphobilinogen synthase) (COG0113; EC 4.2.1.24): FCL45_RS20080 (WP_136797950.1, 324 aa)
- HemC, Porphobilinogen deaminase (COG0181; EC 2.5.1.61): FCL45_RS01020 (WP_136795449.1, 312 aa)
- HemD, Uroporphyrinogen-III synthase (COG1587; EC 4.2.1.75): FCL45_RS08165 (WP_136799885.1, 519 aa)
- HemE, Uroporphyrinogen-III decarboxylase (COG0407; EC 4.1.1.37): FCL45_RS12400 (WP_136796533.1, 339 aa)
- HemN, Coproporphyrinogen III oxidase, SAM-dependent (COG0635; EC 1.3.98.3): FCL45_RS03150 (WP_136796091.1, 375 aa)
- FldA, Protoporphyrinogen IX dehydrogenase (menaquionone) (COG0716; EC 1.3.5.3): FCL45_RS23110 (WP_136795706.1, 148 aa)
- HemY, Protoporphyrinogen IX oxidase (COG1232; EC 1.3.3.4): FCL45_RS23460 (WP_136795768.1, 438 aa), FCL45_RS24300 (WP_136795260.1, 466 aa)
- HemH, Protoheme ferro-lyase (ferrochelatase) (COG0276; EC 4.99.1.1): FCL45_RS22120 (WP_136798119.1, 319 aa)
- CysG2, Siroheme synthase (precorrin-2 oxidase/ferrochelatase domain) (COG1648; EC 1.3.1.76): FCL45_RS11690 (WP_136796785.1, 233 aa)
Not found in this genome: HemF (COG0408), HemJ (COG1981)
